Organism: Pengzhenrongella sicca LRZ-2, genome GCF_017569225.1 (Actinomycetota); 5 of 10 orthologous groups of one pathway present.

- AcoB, Pyruvate/2-oxoglutarate/acetoin dehydrogenase complex, dehydrogenase (E1) component, beta subunit (COG0022; EC 1.2.4.1): J4E96_RS19755 (WP_227423725.1, 347 aa)
  N(6)-[(R)-lipoyl]-L-lysyl-[protein] + pyruvate + H(+) = N(6)-[(R)-S(8)-acetyldihydrolipoyl]-L-lysyl-[protein] + CO2
- AceF, Pyruvate/2-oxoglutarate dehydrogenase complex, dihydrolipoamide acyltransferase (E2) component (COG0508; EC 2.3.1.12): J4E96_RS04740 (WP_227424635.1, 1288 aa), J4E96_RS13595 (WP_227422633.1, 601 aa), J4E96_RS19750 (WP_227423724.1, 477 aa)
  N(6)-[(R)-dihydrolipoyl]-L-lysyl-[protein] + acetyl-CoA = N(6)-[(R)-S(8)-acetyldihydrolipoyl]-L-lysyl-[protein] + CoA
- AcoA, TPP-dependent pyruvate or acetoin dehydrogenase subunit alpha (COG1071; EC 1.2.4.1): J4E96_RS19760 (WP_227423726.1, 381 aa)
  N(6)-[(R)-lipoyl]-L-lysyl-[protein] + pyruvate + H(+) = N(6)-[(R)-S(8)-acetyldihydrolipoyl]-L-lysyl-[protein] + CO2
- PflD, Pyruvate-formate lyase (COG1882; EC 2.3.1.54): J4E96_RS13165 (WP_227422552.1, 756 aa)
  formate + acetyl-CoA = pyruvate + CoA
- AceE, Pyruvate dehydrogenase complex, dehydrogenase (E1) component (COG2609; EC 1.2.4.1): J4E96_RS13835 (WP_227422678.1, 914 aa)
  N(6)-[(R)-lipoyl]-L-lysyl-[protein] + pyruvate + H(+) = N(6)-[(R)-S(8)-acetyldihydrolipoyl]-L-lysyl-[protein] + CO2
Not found in this genome: PorA (COG0674), PorB (COG1013), PorG (COG1014), PorD (COG1144), PDC1 (COG3961)

Pathway or system: Pyruvate oxidation.
